Regulon: ONIVA03G13630 targets
Species: Oryza nivara
Database: PlantRegMap
Method: promoter scan with the factor's binding motif, no further support

Genes with the motif in their promoter (744):
ONIVA09G02840 ONIVA08G03020 ONIVA10G20220 ONIVA10G09220 ONIVA01G46170 ONIVA04G28010 ONIVA03G19620 ONIVA01G36720 ONIVA03G11870 ONIVA11G00420 ONIVA07G01590 ONIVA02G22710 ONIVA10G17760 EPlONIG00000001627 ONIVA11G03700 ONIVA09G12730 EPlONIG00000000051 ONIVA01G19540 ONIVA10G09650 ONIVA12G14670 ONIVA05G07030 ONIVA02G20940 ONIVA06G08410 ONIVA10G19870 ONIVA02G34090
ONIVA10G08970 ONIVA04G14170 ONIVA11G00470 ONIVA06G12630 ONIVA12G15600 ONIVA12G15540 ONIVA06G18090 ONIVA10G04150 ONIVA08G19930 ONIVA03G37740 ONIVA03G11640 ONIVA08G20340 ONIVA06G27860 ONIVA05G13280 ONIVA08G21130 ONIVA02G24040 ONIVA07G25620 ONIVA04G08020 ONIVA11G08030 ONIVA04G11210 ONIVA07G11440 ONIVA06G18320 ONIVA06G04170 ONIVA09G05590 ONIVA04G14220
ONIVA09G02440 ONIVA04G13370 ONIVA04G15690 ONIVA08G03000 ONIVA04G08240 ONIVA01G51620 ONIVA01G41360 ONIVA07G11010 ONIVA12G02380 ONIVA07G25360 ONIVA07G00140 ONIVA07G24020 ONIVA05G20870 ONIVA02G17310 ONIVA03G40430 ONIVA06G15410 ONIVA02G35490 ONIVA08G26880 ONIVA10G02540 ONIVA04G12280 EPlONIG00000000796 ONIVA09G04910 ONIVA12G17320 ONIVA02G30420 ONIVA04G25380
ONIVA10G12470 ONIVA06G15100 ONIVA02G14250 ONIVA01G42270 ONIVA04G15600 ONIVA04G15290 ONIVA05G16030 ONIVA01G11550 ONIVA07G13210 ONIVA03G24070 ONIVA07G24870 ONIVA01G32030 ONIVA03G27240 ONIVA02G12200 ONIVA07G12570 EPlONIG00000000769 ONIVA11G17380 ONIVA05G04120 EPlONIG00000000246 ONIVA12G12360 ONIVA02G20630 ONIVA01G26440 ONIVA04G20100 ONIVA06G19530 ONIVA10G08260
ONIVA06G05310 ONIVA08G07880 ONIVA01G15970 ONIVA06G09250 ONIVA01G43350 ONIVA02G14450 ONIVA04G25470 ONIVA09G19080 ONIVA12G15420 ONIVA05G25100 ONIVA03G09750 ONIVA05G01500 ONIVA10G16980 ONIVA02G11900 ONIVA01G18180 ONIVA08G04700 ONIVA02G23700 ONIVA07G22070 ONIVA10G19460 ONIVA07G02220 ONIVA04G05940 ONIVA01G42350 EPlONIG00000001299 ONIVA06G13270 ONIVA02G17590
ONIVA03G38320 ONIVA07G22650 ONIVA06G00590 ONIVA04G16880 ONIVA03G42660 ONIVA12G11490 ONIVA03G41530 ONIVA08G19850 ONIVA03G28380 ONIVA01G15590 ONIVA04G10470 ONIVA07G23840 ONIVA09G10860 ONIVA03G29200 ONIVA02G16720 ONIVA06G02870 ONIVA07G26000 ONIVA06G23360 ONIVA04G20410 ONIVA11G03960 ONIVA01G32250 ONIVA03G41480 ONIVA01G51960 ONIVA11G17980 ONIVA03G09300
ONIVA10G11600 ONIVA02G19120 ONIVA10G14710 ONIVA05G27410 ONIVA06G27240 ONIVA02G13630 ONIVA01G12500 ONIVA05G18690 ONIVA09G08630 ONIVA05G09320 EPlONIG00000000785 ONIVA02G12490 ONIVA08G06150 ONIVA02G24290 ONIVA12G09910 ONIVA11G16010 ONIVA09G10910 EPlONIG00000000452 ONIVA03G34030 ONIVA10G17100 ONIVA01G37190 ONIVA10G08930 ONIVA08G12890 EPlONIG00000001577 ONIVA11G18020
ONIVA06G18100 ONIVA03G23900 ONIVA07G08900 ONIVA06G17050 ONIVA12G13700 ONIVA06G15020 ONIVA11G02880 ONIVA10G02210 ONIVA03G29330 ONIVA07G02460 ONIVA02G02110 ONIVA02G33020 ONIVA07G08820 ONIVA12G08120 ONIVA07G04000 ONIVA09G18740 ONIVA01G29270 ONIVA06G15180 ONIVA05G26660 ONIVA02G11590 ONIVA04G28330 ONIVA06G08530 ONIVA12G09950 ONIVA06G22280 ONIVA01G24070
ONIVA07G10710 ONIVA08G17210 ONIVA11G15290 ONIVA11G05560 ONIVA06G24300 ONIVA01G39800 ONIVA08G23110 ONIVA04G22910 ONIVA07G07330 ONIVA07G14350 ONIVA06G02880 ONIVA06G20220 ONIVA03G03930 EPlONIG00000001348 ONIVA05G29980 ONIVA03G26430 ONIVA01G19530 ONIVA06G28390 ONIVA03G28750 ONIVA01G25350 ONIVA05G26810 ONIVA10G12370 ONIVA03G33830 ONIVA06G04150 ONIVA06G14910
ONIVA08G12700 ONIVA09G04250 EPlONIG00000000482 ONIVA03G28850 ONIVA03G34070 ONIVA06G22500 EPlONIG00000000943 ONIVA07G06400 EPlONIG00000000496 ONIVA11G09050 ONIVA11G18710 ONIVA06G30280 ONIVA05G22020 ONIVA11G21640 ONIVA01G20100 ONIVA05G29850 ONIVA11G04570 ONIVA08G24950 ONIVA09G12340 ONIVA12G10000 ONIVA10G05810 ONIVA08G25740 ONIVA01G30350 ONIVA10G03560 ONIVA09G07210
ONIVA02G01820 ONIVA03G03620 ONIVA03G13670 ONIVA10G00570 ONIVA11G01050 ONIVA02G29410 ONIVA04G20940 ONIVA06G09080 ONIVA05G12270 ONIVA01G20800 ONIVA04G24140 ONIVA05G27730 ONIVA02G39830 ONIVA03G35050 ONIVA10G15320 ONIVA05G02420 ONIVA01G37020 ONIVA05G24020 ONIVA07G05400 ONIVA08G19600 ONIVA01G04750 EPlONIG00000000792 ONIVA12G09380 ONIVA03G01850 ONIVA01G34930
ONIVA12G13580 ONIVA03G39310 ONIVA06G10310 ONIVA04G15750 ONIVA03G12460 ONIVA06G00720 ONIVA04G24070 ONIVA06G05490 ONIVA01G50710 ONIVA02G06610 ONIVA08G09460 ONIVA06G21440 EPlONIG00000000530 ONIVA06G01500 EPlONIG00000000610 ONIVA03G05440 ONIVA02G21130 ONIVA08G01370 ONIVA08G11430 ONIVA08G05100 ONIVA09G06870 ONIVA11G03610 ONIVA11G18630 ONIVA02G38360 ONIVA11G05610
EPlONIG00000000656 ONIVA02G34100 ONIVA11G01650 ONIVA06G16040 ONIVA06G15030 EPlONIG00000001507 ONIVA03G18650 ONIVA12G09830 ONIVA12G18010 ONIVA03G09110 ONIVA07G04250 ONIVA12G15320 ONIVA07G14340 ONIVA12G10560 ONIVA06G13430 ONIVA07G04600 ONIVA12G10690 ONIVA01G46020 ONIVA06G20780 ONIVA02G30180 ONIVA06G08000 ONIVA08G20960 ONIVA02G15970 ONIVA06G15170 ONIVA03G41850
ONIVA09G05290 ONIVA01G33870 ONIVA07G07590 EPlONIG00000000063 ONIVA12G17880 ONIVA07G26160 ONIVA08G01360 ONIVA03G33490 ONIVA02G16460 ONIVA05G13170 ONIVA06G15310 ONIVA07G04390 ONIVA01G15000 ONIVA08G15600 ONIVA10G21940 ONIVA01G03920 ONIVA06G26710 ONIVA02G02590 ONIVA10G21430 ONIVA03G15870 ONIVA03G20720 ONIVA12G11330 ONIVA12G05090 ONIVA12G16290 ONIVA02G30150
ONIVA03G40590 ONIVA12G03220 ONIVA12G14330 ONIVA02G07990 ONIVA08G03570 ONIVA03G16010 ONIVA12G11570 ONIVA07G02320 ONIVA01G24790 ONIVA11G20530 ONIVA02G32010 ONIVA06G11110 ONIVA07G04940 ONIVA03G30450 ONIVA01G04480 ONIVA05G06640 ONIVA02G01920 ONIVA04G01560 ONIVA08G18030 ONIVA05G07440 ONIVA05G12170 ONIVA04G28480 ONIVA08G25040 ONIVA01G26860 ONIVA09G05580
EPlONIG00000001224 ONIVA07G12690 ONIVA10G19860 ONIVA08G15830 ONIVA12G00280 ONIVA05G19990 ONIVA12G05700 ONIVA02G37010 ONIVA10G21800 ONIVA12G17500 ONIVA04G20090 ONIVA07G14400 ONIVA02G09680 ONIVA05G27880 ONIVA07G23170 ONIVA07G16680 ONIVA02G20850 ONIVA06G01240 ONIVA05G10290 ONIVA08G07590 ONIVA10G09750 ONIVA03G13950 ONIVA03G03200 ONIVA03G21340 ONIVA04G24400
ONIVA07G13310 ONIVA12G08600 ONIVA11G10620 ONIVA05G17530 ONIVA08G10210 ONIVA10G14480 EPlONIG00000001444 ONIVA12G14800 ONIVA04G15610 ONIVA12G12600 ONIVA02G24750 ONIVA06G05350 ONIVA11G02590 EPlONIG00000000288 ONIVA06G23960 ONIVA03G18580 ONIVA04G20660 ONIVA12G09900 ONIVA10G16830 ONIVA08G16370 ONIVA06G23280 ONIVA06G04140 ONIVA11G14580 ONIVA08G23690 ONIVA08G15630
ONIVA05G23260 ONIVA01G33360 ONIVA03G09390 ONIVA11G14230 ONIVA01G38570 ONIVA01G42790 ONIVA10G02130 ONIVA02G37000 ONIVA05G24650 ONIVA01G37320 EPlONIG00000000755 ONIVA08G03030 EPlONIG00000001017 ONIVA04G28020 ONIVA01G40860 ONIVA03G13380 ONIVA02G27860 ONIVA01G25510 ONIVA01G07930 ONIVA07G22470 ONIVA12G17680 ONIVA11G00160 ONIVA07G09570 ONIVA04G06170 ONIVA02G13270
ONIVA06G06530 ONIVA09G08650 ONIVA08G07500 ONIVA03G25070 ONIVA10G09710 EPlONIG00000001091 ONIVA03G19590 ONIVA07G07070 EPlONIG00000000990 ONIVA11G00460 ONIVA07G11180 EPlONIG00000000107 ONIVA02G02680 ONIVA04G01330 ONIVA08G23200 ONIVA09G02390 ONIVA01G12450 ONIVA09G11010 ONIVA06G02920 ONIVA03G22090 ONIVA09G15760 ONIVA01G11280 ONIVA06G27500 ONIVA11G12560 ONIVA07G15430
ONIVA08G17400 ONIVA03G26660 ONIVA09G14040 ONIVA12G15430 ONIVA02G33540 EPlONIG00000001777 EPlONIG00000001635 ONIVA02G22530 ONIVA05G18080 ONIVA02G21620 ONIVA05G21660 ONIVA06G19680 ONIVA03G01580 ONIVA01G25740 ONIVA01G32900 ONIVA06G26820 ONIVA11G00750 ONIVA06G26210 EPlONIG00000001428 ONIVA05G21770 ONIVA07G12560 ONIVA01G32680 ONIVA03G39160 ONIVA07G04810 EPlONIG00000001258
ONIVA08G24790 ONIVA07G06710 ONIVA01G21680 ONIVA01G08920 ONIVA02G32220 ONIVA03G03850 ONIVA02G06910 ONIVA02G17560 ONIVA08G09550 ONIVA05G13990 EPlONIG00000000576 ONIVA06G02190 ONIVA05G27220 ONIVA07G26100 ONIVA06G25500 ONIVA10G17230 ONIVA02G08960 ONIVA04G01110 ONIVA05G11890 ONIVA04G21110 EPlONIG00000000657 EPlONIG00000001820 ONIVA03G02320 ONIVA08G14970 ONIVA09G17330
ONIVA12G00990 ONIVA07G06500 ONIVA06G04550 ONIVA04G23790 ONIVA05G03180 EPlONIG00000000052 ONIVA11G19830 ONIVA11G23400 ONIVA01G00040 ONIVA04G06930 ONIVA09G05840 ONIVA03G37380 ONIVA05G07350 ONIVA02G30140 ONIVA07G08560 ONIVA12G00320 ONIVA03G10350 ONIVA08G18780 ONIVA07G26930 ONIVA10G19610 ONIVA01G44660 EPlONIG00000000636 ONIVA01G07000 ONIVA10G16850 ONIVA04G06160
ONIVA03G12770 ONIVA04G14450 EPlONIG00000000157 ONIVA03G30190 ONIVA01G11780 ONIVA04G13340 ONIVA08G20840 ONIVA02G32250 ONIVA08G26500 ONIVA03G32090 ONIVA02G21100 ONIVA02G40060 EPlONIG00000001015 ONIVA03G27310 ONIVA12G10260 ONIVA11G16060 ONIVA12G06480 ONIVA07G09280 EPlONIG00000000737 ONIVA03G27300 ONIVA07G18050 ONIVA08G26490 ONIVA03G42610 EPlONIG00000000049 ONIVA04G03060
ONIVA07G11020 ONIVA01G15880 ONIVA01G46630 ONIVA02G40010 ONIVA08G22970 EPlONIG00000001201 ONIVA03G39020 ONIVA01G38520 ONIVA05G23160 ONIVA06G24800 ONIVA02G03630 ONIVA11G10610 ONIVA02G01550 ONIVA02G00820 ONIVA02G03650 ONIVA02G02580 ONIVA04G23670 ONIVA03G20710 EPlONIG00000000014 ONIVA01G24080 ONIVA05G04310 ONIVA03G26170 ONIVA06G26850 ONIVA11G18670 ONIVA05G05260
ONIVA11G01410 ONIVA05G05970 ONIVA01G06850 ONIVA06G17320 ONIVA08G17030 ONIVA07G20310 ONIVA09G06380 ONIVA06G03010 ONIVA02G21690 ONIVA10G05800 ONIVA04G05480 ONIVA03G28790 EPlONIG00000000751 ONIVA04G14180 ONIVA07G19200 ONIVA03G26330 ONIVA05G11880 ONIVA01G33810 ONIVA01G16900 ONIVA05G12650 ONIVA12G02370 ONIVA08G25840 ONIVA05G18630 ONIVA01G19500 ONIVA01G20200
ONIVA06G04210 ONIVA01G44000 ONIVA02G33530 ONIVA08G08840 ONIVA05G07460 ONIVA05G14400 ONIVA08G26890 ONIVA07G24090 ONIVA06G08660 ONIVA09G20820 ONIVA05G04060 ONIVA01G17810 ONIVA02G32000 ONIVA01G09170 ONIVA06G02460 ONIVA02G35080 ONIVA05G00570 ONIVA06G01700 ONIVA12G01950 ONIVA07G07970 ONIVA01G15130 ONIVA01G11540 EPlONIG00000001216 ONIVA10G05790 ONIVA07G14920
ONIVA05G07060 ONIVA11G04980 ONIVA07G07850 ONIVA04G26750 ONIVA04G18190 ONIVA11G00270 ONIVA08G12180 ONIVA01G51490 ONIVA01G29110 ONIVA12G15920 ONIVA06G25830 ONIVA05G28470 ONIVA11G00480 ONIVA07G18190 ONIVA09G07630 ONIVA03G11820 ONIVA03G26150 ONIVA07G11360 ONIVA06G08260 ONIVA05G13320 ONIVA10G19220 ONIVA08G00930 ONIVA02G02140 ONIVA03G29560 ONIVA04G28590
ONIVA06G30960 ONIVA02G35070 ONIVA02G09620 ONIVA01G07690 ONIVA04G01680 ONIVA05G22450 EPlONIG00000000035 ONIVA01G50350 ONIVA01G45160 ONIVA07G06030 ONIVA07G00110 ONIVA03G06150 ONIVA03G14150 ONIVA03G07090 ONIVA06G05120 ONIVA11G20520 ONIVA03G01790 ONIVA11G14260 ONIVA05G27550 ONIVA03G30160 ONIVA06G18620 ONIVA11G18800 ONIVA02G38380 ONIVA11G20000 ONIVA11G14960
ONIVA07G22120 ONIVA03G29090 ONIVA03G18410 ONIVA12G10620 ONIVA03G07290 ONIVA01G35090 ONIVA04G05390 ONIVA10G02580 ONIVA08G03580 ONIVA07G17210 ONIVA11G02600 ONIVA02G40020 ONIVA12G13690 ONIVA03G36190 ONIVA04G14610 ONIVA07G11950 ONIVA03G04570 ONIVA02G00350 ONIVA02G28000 ONIVA11G05720 ONIVA01G06210 ONIVA08G23710 ONIVA01G39260 ONIVA08G23700 ONIVA07G06510
ONIVA04G17500 ONIVA05G03590 ONIVA03G37680 ONIVA02G13300 ONIVA06G20550 EPlONIG00000001390 ONIVA03G11650 ONIVA08G09490 ONIVA02G01410 ONIVA08G04010 EPlONIG00000000842 ONIVA04G01050 ONIVA04G02880 ONIVA02G19000 ONIVA01G00590 ONIVA07G04700 ONIVA07G07180 ONIVA02G10960 ONIVA05G18050
